L-lysine biosynthesis via AAA pathway in Maribacter arcticus

Class: Amino-acid biosynthesis. Proteins placed by automatic annotation (unreviewed entries).

Sub-pathway: L-lysine from L-alpha-aminoadipate (fungal route)
Step 3 of 3: saccharopine dehydrogenase (NAD(+), L-lysine-forming) (EC 1.5.1.7). Genes: SAMN05660866_00134 (A0A1T4ZQP5)
  L-saccharopine + NAD(+) + H2O = L-lysine + 2-oxoglutarate + NADH + H(+) [RHEA:12440]
